MapMan bin: Coenzyme metabolism > iron-sulfur cluster assembly machineries > cytosolic CIA system > transfer phase > MMS19 component
Species: Arabidopsis thaliana
Database: MapMan bin assignment (Mercator4 X4, Ensembl Plants 39)
Identifier: 7.11.3.2.3
Parent bin: Coenzyme metabolism > iron-sulfur cluster assembly machineries > cytosolic CIA system > transfer phase

Genes assigned to this bin (1):
- MET18 (ARM repeat superfamily protein)
